Reactions with no subsystem in Janibacter terrae NBRC 107853
Subsystem of EMBL GEMs Janibacter terrae NBRC 107853, a genome-scale metabolic model of Janibacter terrae NBRC 107853. It holds 22 reactions and 14 genes.

reaction | equation | compartment | EC | gene rule | PMID
Alcohol dehydrogenase (propanol) | NAD+ + 1-Propanol <-> H+ + NADH + Propanal | cytosol | 1.1.1.202 | WP_068328714.1 or WP_068328728.1 | -
3 hydroxyacyl CoA dehydratase  3 hydroxydodecanoyl CoA | (S)-3-Hydroxydodecanoyl-CoA <-> H2O + Trans Dodec 2 enoyl CoA | cytosol | - | WP_068325240.1 | -
NAD(P)H-flavin oxidoreductase | Reduced FMN + NADP+ -> FMN + H+ + NADPH | cytosol | 1.5.1.39 | WP_068328859.1 | -
3 hydroxyacyl CoA dehydrogenase  acetoacetyl CoA | Acetoacetyl-CoA + H+ + NADH <-> NAD+ + S 3 Hydroxybutyryl CoA | cytosol | - | WP_068325258.1 | -
3 hydroxyacyl CoA dehydratase  3 hydroxybutanoyl CoA | S 3 Hydroxybutyryl CoA <-> Crotonoyl-CoA + H2O | cytosol | - | WP_068325240.1 | -
Acetohydroxy acid isomeroreductase | (S)-2-Acetolactate + H+ + NADPH -> (R)-2,3-Dihydroxy-3-methylbutanoate + NADP+ | cytosol | 1.1.1.86 | WP_068325210.1 | -
3-ketoacyl-CoA thiolase | 3-Oxohexanoyl-CoA + CoA -> Acetyl-CoA + Butanoyl-CoA | cytosol | 2.3.1.9 | WP_068324484.1 or WP_068324603.1 | -
Hydroxymethylglutaryl CoA synthase (ir) | Acetoacetyl-CoA + Acetyl-CoA + H2O -> CoA + H+ + Hydroxymethylglutaryl CoA | cytosol | 2.3.3.10 | - | -
3-ketoacyl-CoA thiolase | 3-Oxooctanoyl-CoA + CoA -> Acetyl-CoA + Hexanoyl-CoA (n-C6:0CoA) | cytosol | 2.3.1.9 | WP_068324484.1 or WP_068324603.1 | -
3-ketoacyl-CoA thiolase | 3-Oxodecanoyl-CoA + CoA -> Acetyl-CoA + Octanoyl-CoA (n-C8:0CoA) | cytosol | 2.3.1.9 | WP_068324484.1 or WP_068324603.1 | -
3-ketoacyl-CoA thiolase | 3-Oxododecanoyl-CoA + CoA -> Acetyl-CoA + Decanoyl-CoA (n-C10:0CoA) | cytosol | 2.3.1.9 | WP_068324484.1 or WP_068324603.1 | -
3-ketoacyl-CoA thiolase | 3-Oxotetradecanoyl-CoA + CoA -> Acetyl-CoA + Dodecanoyl-CoA (n-C12:0CoA) | cytosol | 2.3.1.9 | WP_068324484.1 or WP_068324603.1 | -
3-ketoacyl-CoA thiolase | 3-Oxohexadecanoyl-CoA + CoA -> Acetyl-CoA + Tetradecanoyl-CoA (n-C14:0CoA) | cytosol | 2.3.1.9 | WP_068324484.1 or WP_068324603.1 | -
Nicotinate phosphoribosyltransferase | Nicotinate D-ribonucleotide + Diphosphate <-> H+ + Nicotinate + 5-Phospho-alpha-D-ribose 1-diphosphate | cytosol | - | WP_068322343.1 | -
OP4ENH3 | H2O + 2-Oxopent-4-enoate -> 4-Hydroxy-2-oxopentanoate | cytosol | 4.2.1.80 | WP_068329284.1 | -
Phosphoglycerate kinase | 3-Phospho-D-glyceroyl phosphate + ADP <-> 3-Phospho-D-glycerate + ATP | cytosol | - | WP_068323803.1 | -
Phosphoglycerate mutase | 3-Phospho-D-glycerate <-> D-Glycerate 2-phosphate | cytosol | 5.4.2.12 | WP_068323221.1 | -
PPGKr | D-Glucose 6-phosphate + H2O -> D-Glucose + Phosphate | cytosol | 3.1.3.9 | WP_068323241.1 | -
SCYSSL | 2 Reduced glutathione + S-Sulfo-L-cysteine <-> L-Cysteine + Oxidized glutathione + H+ + Sulfite | cytosol | - | - | -
Biomass reaction | 0.000215957 10-Formyltetrahydrofolate + 0.497466 L-Alanine + 0.000215957 S-Adenosyl-L-methionine + 0.286451 L-Arginine + 0.233442 L-Asparagine + 0.233442 L-Aspartate + 52.4155 ATP + 0.00504062 Calcium + 0.00504062 Chloride + 0.000557809 CoA + 9.68419e-05 Co2+ + 0.129292 CTP + 0.000686609 Cu2+ + 0.0886878 L-Cysteine + 0.0253397 DATP + 0.0261638 DCTP + 0.0261638 DGTP + 0.0253397 DTTP + 0.000215957 FAD + 0.00650293 Fe2+ + 0.00756142 Fe3+ + 0.254849 L-Glutamine + 0.254849 L-Glutamate + 0.59329 Glycine + 0.208303 GTP + 47.0666 H2O + 0.0917461 L-Histidine + 0.281354 L-Isoleucine + 0.189029 Potassium + 0.436303 L-Leucine + 0.332324 L-Lysine + 0.148832 L-Methionine + 0.00840103 Magnesium + 0.000215957 5,10-Methylenetetrahydrofolate + 0.000669178 Mn2+ + 9.68419e-05 Menaquinol 8 + 0.00177318 NAD+ + 0.000432883 NADP+ + 0.179414 L-Phenylalanine + 0.214074 L-Proline + 0.000215957 Pyridoxal 5'-phosphate + 0.000215957 Riboflavin + 0.208977 L-Serine + 0.004201 Sulfate + 0.000215957 5,6,7,8-Tetrahydrofolate + 0.000215957 Thiamine diphosphate + 0.245675 L-Threonine + 0.0550478 L-Tryptophan + 0.133541 L-Tyrosine + 0.0968419 Undecaprenyl-diphospho-N-acetylmuramoyl-(N-acetylglucosamine)-L-ala-D-glu-meso-2,6-diaminopimeloyl-D-ala-D-ala + 0.139553 UTP + 0.409798 L-Valine + 0.000330231 Zinc -> 52.2462 ADP + 52.2462 H+ + 52.242 Phosphate + 0.749462 Diphosphate | cytosol | - | - | -
Cystathionine b lyase | H2O + L Cystathionine -> L-Homocysteine + Ammonium + Pyruvate | cytosol | - | WP_068325188.1 | -
Cystathionine b synthase | L-Homocysteine + L-Serine -> H2O + L Cystathionine | cytosol | - | - | -